Adenosylcobalamin biosynthesis in Oleiharenicola lentus

Class: Cofactor biosynthesis. Proteins placed by automatic annotation (unreviewed entries).

Sub-pathway: adenosylcobalamin from cob(II)yrinate a,c-diamide
Step 2 of 7: corrinoid adenosyltransferase (EC 2.5.1.17). Genes: ESB00_04995 (A0A4Q1C8H8)
  2 cob(II)alamin + reduced [electron-transfer flavoprotein] + 2 ATP = 2 adenosylcob(III)alamin + 2 triphosphate + oxidized [electron-transfer flavoprotein] + 3 H(+) [RHEA:28671]
  2 cob(II)yrinate a,c diamide + reduced [electron-transfer flavoprotein] + 2 ATP = 2 adenosylcob(III)yrinate a,c-diamide + 2 triphosphate + oxidized [electron-transfer flavoprotein] + 3 H(+) [RHEA:11528]
